Organism: Asparagus officinalis
Source: MapMan bin assignment (PLAZA 5.0)

Genes assigned to this bin (1):
- evm.TU.AsparagusV1_07.3668.V1.1

MapMan bin: Protein biosynthesis > translation initiation > Pre-Initiation Complex (PIC) module > eIF2 Met-tRNA binding factor activity > eIF2-GDP recycling complex (eIF2B) > component eIF2B-alpha
Identifier: 17.4.1.2.3.1
Parent bin: Protein biosynthesis > translation initiation > Pre-Initiation Complex (PIC) module > eIF2 Met-tRNA binding factor activity > eIF2-GDP recycling complex (eIF2B)
